Abacavir ADME

Organism: Saccharomyces cerevisiae
Source: Reactome R-SCE-2161522

Inferred computationally, by protein orthology, from the curated human pathway; names of forms and residue numbers follow that pathway's proteins.

Evidence (PubMed): 18479171

Part of: Drug ADME
Child pathways:
- Abacavir metabolism

Genes (sub-pathways included) (1): SFA1